Peptidoglycan biosynthesis - Thermocoleostomius sinensis
KEGG pathway tsin00550
Organism: Thermocoleostomius sinensis (Prokaryotes > Bacteria > Cyanobacteriota > Thermocoleostomius)
Derived from the reference map by orthology, which does not show that the pathway is active here.
Class: Metabolism > Glycan biosynthesis and metabolism

Reactions:
  UDP-N-acetyl-alpha-D-glucosamine => UDP-N-acetyl-3-(1-carboxyvinyl)-D-glucosamine. Phosphoenolpyruvate + UDP-N-acetyl-alpha-D-glucosamine <=> UDP-N-acetyl-3-(1-carboxyvinyl)-D-glucosamine + Orthophosphate (R00660, EC 2.5.1.7). Catalysed by UDP-N-acetylglucosamine 1-carboxyvinyltransferase: murA (OXH18_23360).
  UDP-N-acetyl-3-(1-carboxyvinyl)-D-glucosamine => UDP-N-acetylmuramate. UDP-N-acetylmuramate + NAD+ <=> UDP-N-acetyl-3-(1-carboxyvinyl)-D-glucosamine + NADH + H+ (R03191, EC 1.3.1.98). Catalysed by UDP-N-acetylmuramate dehydrogenase: murB (OXH18_20485).
  UDP-N-acetylmuramate => UDP-N-acetylmuramoyl-L-alanine. ATP + UDP-N-acetylmuramate + L-Alanine <=> ADP + Orthophosphate + UDP-N-acetylmuramoyl-L-alanine (R03193, EC 6.3.2.8). Catalysed by UDP-N-acetylmuramate--alanine ligase: murC (OXH18_20490).
  UDP-N-acetylmuramoyl-L-alanine => UDP-N-acetylmuramoyl-L-alanyl-D-glutamate. ATP + UDP-N-acetylmuramoyl-L-alanine + D-Glutamate <=> ADP + Orthophosphate + UDP-N-acetylmuramoyl-L-alanyl-D-glutamate (R02783, EC 6.3.2.9). Catalysed by UDP-N-acetylmuramoylalanine--D-glutamate ligase: murD (OXH18_24480).
  UDP-N-acetylmuramoyl-L-alanyl-gamma-D-glutamyl-L-lysine + D-Alanyl-D-alanine => UDPMurNAc(oyl-L-Ala-D-gamma-Glu-L-Lys-D-Ala-D-Ala). ATP + UDP-N-acetylmuramoyl-L-alanyl-gamma-D-glutamyl-L-lysine + D-Alanyl-D-alanine <=> ADP + Orthophosphate + UDPMurNAc(oyl-L-Ala-D-gamma-Glu-L-Lys-D-Ala-D-Ala) (R04573, EC 6.3.2.10). Catalysed by UDP-N-acetylmuramoyl-tripeptide--D-alanyl-D-alanine ligase: OXH18_19480.
  UDPMurNAc(oyl-L-Ala-D-gamma-Glu-L-Lys-D-Ala-D-Ala) + di-trans,poly-cis-Undecaprenyl phosphate => MurAc(oyl-L-Ala-D-gamma-Glu-L-Lys-D-Ala-D-Ala)-diphospho-undecaprenol. UDPMurNAc(oyl-L-Ala-D-gamma-Glu-L-Lys-D-Ala-D-Ala) + di-trans,poly-cis-Undecaprenyl phosphate <=> UMP + MurAc(oyl-L-Ala-D-gamma-Glu-L-Lys-D-Ala-D-Ala)-diphospho-undecaprenol (R05629, EC 2.7.8.13). Catalysed by phospho-N-acetylmuramoyl-pentapeptide-transferase: mraY (OXH18_03945).
  MurAc(oyl-L-Ala-D-gamma-Glu-L-Lys-D-Ala-D-Ala)-diphospho-undecaprenol => Undecaprenyl-diphospho-N-acetylmuramoyl-(N-acetylglucosamine)-L-alanyl-gamma-D-glutamyl-L-lysyl-D-alanyl-D-alanine. MurAc(oyl-L-Ala-D-gamma-Glu-L-Lys-D-Ala-D-Ala)-diphospho-undecaprenol + UDP-N-acetyl-alpha-D-glucosamine <=> Undecaprenyl-diphospho-N-acetylmuramoyl-(N-acetylglucosamine)-L-alanyl-gamma-D-glutamyl-L-lysyl-D-alanyl-D-alanine + UDP (R05662, EC 2.4.1.227). Catalysed by UDP-N-acetylglucosamine--N-acetylmuramyl-(pentapeptide) pyrophosphoryl-undecaprenol N-acetylglucosamine transferase: murG (OXH18_01605).
  UDP-N-acetylmuramoyl-L-alanyl-D-glutamate => UDP-N-acetylmuramoyl-L-alanyl-gamma-D-glutamyl-meso-2,6-diaminopimelate. ATP + UDP-N-acetylmuramoyl-L-alanyl-D-glutamate + meso-2,6-Diaminoheptanedioate <=> ADP + Orthophosphate + UDP-N-acetylmuramoyl-L-alanyl-gamma-D-glutamyl-meso-2,6-diaminopimelate (R02788, EC 6.3.2.13). Catalysed by UDP-N-acetylmuramoyl-L-alanyl-D-glutamate--2,6-diaminopimelate ligase: OXH18_08775.
  UDP-N-acetylmuramoyl-L-alanyl-gamma-D-glutamyl-meso-2,6-diaminopimelate + D-Alanyl-D-alanine => UDP-N-acetylmuramoyl-L-alanyl-D-glutamyl-6-carboxy-L-lysyl-D-alanyl-D-alanine. ATP + UDP-N-acetylmuramoyl-L-alanyl-gamma-D-glutamyl-meso-2,6-diaminopimelate + D-Alanyl-D-alanine <=> ADP + Orthophosphate + UDP-N-acetylmuramoyl-L-alanyl-D-glutamyl-6-carboxy-L-lysyl-D-alanyl-D-alanine (R04617, EC 6.3.2.10). Catalysed by UDP-N-acetylmuramoyl-tripeptide--D-alanyl-D-alanine ligase: OXH18_19480.
  UDP-N-acetylmuramoyl-L-alanyl-D-glutamyl-6-carboxy-L-lysyl-D-alanyl-D-alanine + di-trans,poly-cis-Undecaprenyl phosphate => Undecaprenyl-diphospho-N-acetylmuramoyl-L-alanyl-D-glutamyl-meso-2,6-diaminopimeloyl-D-alanyl-D-alanine. UDP-N-acetylmuramoyl-L-alanyl-D-glutamyl-6-carboxy-L-lysyl-D-alanyl-D-alanine + di-trans,poly-cis-Undecaprenyl phosphate <=> UMP + Undecaprenyl-diphospho-N-acetylmuramoyl-L-alanyl-D-glutamyl-meso-2,6-diaminopimeloyl-D-alanyl-D-alanine (R05630, EC 2.7.8.13). Catalysed by phospho-N-acetylmuramoyl-pentapeptide-transferase: mraY.
  Undecaprenyl-diphospho-N-acetylmuramoyl-L-alanyl-D-glutamyl-meso-2,6-diaminopimeloyl-D-alanyl-D-alanine => Undecaprenyl-diphospho-N-acetylmuramoyl-(N-acetylglucosamine)-L-alanyl-D-glutamyl-meso-2,6-diaminopimeloyl-D-alanyl-D-alanine. Undecaprenyl-diphospho-N-acetylmuramoyl-L-alanyl-D-glutamyl-meso-2,6-diaminopimeloyl-D-alanyl-D-alanine + UDP-N-acetyl-alpha-D-glucosamine <=> Undecaprenyl-diphospho-N-acetylmuramoyl-(N-acetylglucosamine)-L-alanyl-D-glutamyl-meso-2,6-diaminopimeloyl-D-alanyl-D-alanine + UDP (R05032, EC 2.4.1.227). Catalysed by UDP-N-acetylglucosamine--N-acetylmuramyl-(pentapeptide) pyrophosphoryl-undecaprenol N-acetylglucosamine transferase: murG.
  UDP-N-acetyl-3-(1-carboxyvinyl)-D-glucosamine => UDP-N-acetylmuramate. UDP-N-acetylmuramate + NADP+ <=> UDP-N-acetyl-3-(1-carboxyvinyl)-D-glucosamine + NADPH + H+ (R03192, EC 1.3.1.98). Catalysed by UDP-N-acetylmuramate dehydrogenase: murB.
  D-Alanine <=> D-Alanyl-D-alanine. ATP + 2 D-Alanine <=> ADP + Orthophosphate + D-Alanyl-D-alanine (R01150, EC 6.3.2.4). Catalysed by D-alanine-D-alanine ligase: OXH18_14150.
  trans,trans-Farnesyl diphosphate => di-trans,poly-cis-Undecaprenyl diphosphate. trans,trans-Farnesyl diphosphate + 8 Isopentenyl diphosphate <=> di-trans,poly-cis-Undecaprenyl diphosphate + 8 Diphosphate (R06447, EC 2.5.1.31). Catalysed by undecaprenyl diphosphate synthase: OXH18_01680.
  di-trans,poly-cis-Undecaprenyl diphosphate => di-trans,poly-cis-Undecaprenyl phosphate. di-trans,poly-cis-Undecaprenyl diphosphate + H2O <=> di-trans,poly-cis-Undecaprenyl phosphate + Orthophosphate (R05627, EC 3.6.1.27). Catalysed by undecaprenyl-diphosphatase: OXH18_04610.

Other genes on the map:
  mtgA (OXH18_03055): monofunctional biosynthetic peptidoglycan transglycosylase [K03814; EC 2.4.99.28]
  OXH18_06740: penicillin-binding protein 1A [K05366; EC 2.4.99.28, 3.4.16.4]
  mrdA (OXH18_12410): penicillin-binding protein 2 [K05515; EC 3.4.16.4]
  mrdA (OXH18_07615): penicillin-binding protein 2 [K05515; EC 3.4.16.4]
  OXH18_10595: penicillin-binding protein 2 [K03587; EC 3.4.16.4]
  dacB (OXH18_16095): D-alanyl-D-alanine carboxypeptidase/D-alanyl-D-alanine-endopeptidase [K07259; EC 3.4.16.4, 3.4.21.-]
  OXH18_20165: D-alanyl-D-alanine carboxypeptidase family protein [K07260; EC 3.4.17.14]
